A KEGG organism pathway
Organism: Primulina tabacum (Eukaryotes > Plants > Eudicots > African violet family)
Projected from a reference pathway through KEGG orthologs, so not all of it need apply to this organism.
Only part of this genome's gene assignments is listed here.

Reactions:
* Plastoquinol + Oxidized plastocyanin => Plastoquinone + Reduced plastocyanin. Plastoquinol + 2 Oxidized plastocyanin + 2 H+ <=> Plastoquinone + 2 Reduced plastocyanin + 4 H+ (R03817, EC 7.1.1.6). Catalysed by cytochrome b6-f complex iron-sulfur subunit: 142555059.
* Plastoquinone + H2O => Plastoquinol + Oxygen. 2 H2O + 2 Plastoquinone + 4 hn <=> Oxygen + 2 Plastoquinol (R09503, EC 1.10.3.9). Catalysed by photosystem II P680 reaction center D2 protein: psbD (77637825).
* Reduced plastocyanin + Oxidized ferredoxin => Oxidized plastocyanin + Reduced ferredoxin. Reduced plastocyanin + Oxidized ferredoxin + hn <=> Oxidized plastocyanin + Reduced ferredoxin (R09542, EC 1.97.1.12). Catalysed by photosystem I P700 chlorophyll a apoprotein A2: psaB (77637832); photosystem I iron-sulfur center: psaC (77637905).

Other genes on the map:
* atpI (77637813): F-type H+-transporting ATPase subunit a [K02108]
* 142524744: F-type H+-transporting ATPase subunit b [K02109]
* atpF (77637811): F-type H+-transporting ATPase subunit b [K02109]
* atpH (77637812): F-type H+-transporting ATPase subunit c [K02110]
* atpA (77637810): F-type H+/Na+-transporting ATPase subunit alpha [K02111; EC 7.1.2.2, 7.2.2.1]
* atpB (77637846): F-type H+/Na+-transporting ATPase subunit beta [K02112; EC 7.1.2.2, 7.2.2.1]
* atpE (77637845): F-type H+-transporting ATPase subunit epsilon [K02114]
* petA (77637852): apocytochrome f [K02634]
* petB (77637871): cytochrome b6 [K02635]
* petD (77637872): cytochrome b6-f complex subunit 4 [K02637]
* petG (77637858): cytochrome b6-f complex subunit 5 [K02640]
* 142534858: photosystem I subunit III [K02694]
* 142541039: photosystem I subunit VI [K02695]
* psaI (77637849): photosystem I subunit VIII [K02696]
* psaJ (77637861): photosystem I subunit IX [K02697]
* psbB (77637867): photosystem II CP47 chlorophyll apoprotein [K02704]
* psbC (77637826): photosystem II CP43 chlorophyll apoprotein [K02705]
* psbE (77637856): photosystem II cytochrome b559 subunit alpha [K02707]
* psbF (77637855): photosystem II cytochrome b559 subunit beta [K02708]
* psbH (77637870): photosystem II PsbH protein [K02709]
* psbK (77637806): photosystem II PsbK protein [K02712]
* psbT (77637868): photosystem II PsbT protein [K02718]
* 142532177: photosystem II 10kDa protein [K03541]
* 142542528: cytochrome c6 [K08906]

The pathway described above: Photosynthesis - Primulina tabacum
KEGG pathway ptab00195
Class: Metabolism > Energy metabolism

Modules complete in this genome:
* F-type ATPase, prokaryotes and chloroplasts (M00157)
* Photosystem II (M00161)
